# Phenylalanine metabolism - Methanothermobacter sp. THM-1
KEGG pathway mthm00360
Organism: Methanothermobacter sp. THM-1 (Prokaryotes > Archaea > Methanobacteriota > Methanothermobacter)
Derived from the reference map by orthology, which does not show that the pathway is active here.
Class: Metabolism > Amino acid metabolism

## Reactions
  Phenylacetic acid => Phenylacetyl-CoA. ATP + Phenylacetic acid + CoA <=> AMP + Diphosphate + Phenylacetyl-CoA (R02539, EC 6.2.1.30). Catalysed by phenylacetate-CoA ligase: FZP57_01800, FZP57_02730.
  Phenylpyruvate <=> L-Phenylalanine. L-Phenylalanine + 2-Oxoglutarate <=> Phenylpyruvate + L-Glutamate (R00694, EC 2.6.1.1, 2.6.1.9). Catalysed by aspartate aminotransferase: FZP57_01045, FZP57_02005; histidinol-phosphate aminotransferase: FZP57_00560.

## Compounds on the reference map, across all species
Pyruvate; Acetyl-CoA; Succinate; L-Phenylalanine; L-Tyrosine; Acetaldehyde; Succinyl-CoA; Fumarate; Phenylpyruvate; trans-Cinnamate; Benzoyl-CoA; Phenylacetyl-CoA; 2-Hydroxy-2,4-pentadienoate; Phenylacetaldehyde; 4-Hydroxyphenylacetate; 3-(2-Hydroxyphenyl)propanoate; trans-2-Hydroxycinnamate; alpha-Oxo-benzeneacetic acid; 3-Oxoadipyl-CoA; D-Phenylalanine; 2-Phenylacetamide; 2-Hydroxy-3-phenylpropenoate; N-Acetyl-L-phenylalanine; 4-Hydroxy-2-oxopentanoate; 3-(2,3-Dihydroxyphenyl)propanoate; Phenylacetylglutamine; 2-Hydroxy-6-oxonona-2,4-diene-1,9-dioate; Phenethylamine; 3-Hydroxyphenylacetate; Phenylacetylglycine; Phenyllactate; Phenylpropanoate; 2-Hydroxyphenylacetate; Phenylethyl alcohol; 2,6-Dihydroxyphenylacetate; Phenylacetic acid; 3-(3-Hydroxyphenyl)propanoic acid; cis-3-(Carboxy-ethyl)-3,5-cyclo-hexadiene-1,2-diol; trans-3-Hydroxycinnamate; cis-3-(3-Carboxyethenyl)-3,5-cyclohexadiene-1,2-diol; trans-2,3-Dihydroxycinnamate; 2-Hydroxy-6-ketononatrienedioate; 5-Carboxy-2-pentenoyl-CoA; (3S)-3-Hydroxyadipyl-CoA; Phenylglyoxylyl-CoA; 3-Oxo-5,6-dehydrosuberyl-CoA; 3-Oxo-5,6-dehydrosuberyl-CoA semialdehyde; 2-Oxepin-2(3H)-ylideneacetyl-CoA; 2-(1,2-Epoxy-1,2-dihydrophenyl)acetyl-CoA; Polyporic acid

## Related pathways
  Glycolysis / Gluconeogenesis; Citrate cycle (TCA cycle); Tyrosine metabolism; Benzoate degradation; Phenylalanine, tyrosine and tryptophan biosynthesis
